RNA biosynthesis > organelle machinery > RNA polymerase activities > plastid-encoded RNA polymerase (PEP) complex > essential co-factor components > component PAP5/TAC12
Erigeron canadensis, MapMan bin assignment (PLAZA 5.0)

Identifier: 15.6.1.2.2.5
Parent bin: RNA biosynthesis > organelle machinery > RNA polymerase activities > plastid-encoded RNA polymerase (PEP) complex > essential co-factor components

Genes assigned to this bin (1):
- ECA247G3302
